Organism: Rynchops niger. Proteins placed by automatic annotation (unreviewed entries).

Member: carnitine O-palmitoyltransferase (EC 2.3.1.21). Genes: Cpt1a (RYNNIG_R04757, A0A7L1JJK8)
  (R)-carnitine + hexadecanoyl-CoA = O-hexadecanoyl-(R)-carnitine + CoA [RHEA:12661]
Member: carnitine O-palmitoyltransferase (EC 2.3.1.21); carnitine O-octanoyltransferase (EC 2.3.1.137). Genes: Cpt2 (RYNNIG_R12460, A0A7L1JNX1)
  (R)-carnitine + hexadecanoyl-CoA = O-hexadecanoyl-(R)-carnitine + CoA [RHEA:12661]
  octanoyl-CoA + (R)-carnitine = O-octanoyl-(R)-carnitine + CoA [RHEA:17177]
  4,8-dimethylnonanoyl-CoA + (R)-carnitine = O-4,8-dimethylnonanoyl-(R)-carnitine + CoA [RHEA:44860]
  decanoyl-CoA + (R)-carnitine = O-decanoyl-(R)-carnitine + CoA [RHEA:44828]
  (R)-carnitine + octadecanoyl-CoA = O-octadecanoyl-(R)-carnitine + CoA [RHEA:44840]
  eicosanoyl-CoA + (R)-carnitine = O-eicosanoyl-(R)-carnitine + CoA [RHEA:44844]
  (9Z)-tetradecenoyl-CoA + (R)-carnitine = O-(9Z)-tetradecenoyl-(R)-carnitine + CoA [RHEA:44848]
  (5Z)-tetradecenoyl-CoA + (R)-carnitine = O-(5Z)-tetradecenoyl-(R)-carnitine + CoA [RHEA:44852]
  (R)-carnitine + (9Z)-octadecenoyl-CoA = O-(9Z)-octadecenoyl-(R)-carnitine + CoA [RHEA:44856]
  tetradecanoyl-CoA + (R)-carnitine = O-tetradecanoyl-(R)-carnitine + CoA [RHEA:44832]
  dodecanoyl-CoA + (R)-carnitine = O-dodecanoyl-R-carnitine + CoA [RHEA:40279]
Member: enoyl-CoA hydratase (EC 4.2.1.17); long-chain-3-hydroxyacyl-CoA dehydrogenase (EC 1.1.1.211). Genes: Hadha (RYNNIG_R02869, A0A7L1JGZ4)
  a (3S)-3-hydroxyacyl-CoA = a (2E)-enoyl-CoA + H2O [RHEA:16105]
  a 4-saturated-(3S)-3-hydroxyacyl-CoA = a (3E)-enoyl-CoA + H2O [RHEA:20724]
  (3S)-hydroxyhexadecanoyl-CoA + NAD(+) = 3-oxohexadecanoyl-CoA + NADH + H(+) [RHEA:31159]
  (3S)-hydroxydecanoyl-CoA + NAD(+) = 3-oxodecanoyl-CoA + NADH + H(+) [RHEA:31187]
  (3S)-hydroxyhexadecanoyl-CoA = (2E)-hexadecenoyl-CoA + H2O [RHEA:31163]
  (3S)-hydroxyoctanoyl-CoA + NAD(+) = 3-oxooctanoyl-CoA + NADH + H(+) [RHEA:31195]
  (3S)-hydroxyoctanoyl-CoA = (2E)-octenoyl-CoA + H2O [RHEA:31199]
  (3S)-3-hydroxydodecanoyl-CoA = (2E)-dodecenoyl-CoA + H2O [RHEA:31075]
  (3S)-3-hydroxydodecanoyl-CoA + NAD(+) = 3-oxododecanoyl-CoA + NADH + H(+) [RHEA:31179]
  (3S)-hydroxytetradecanoyl-CoA + NAD(+) = 3-oxotetradecanoyl-CoA + NADH + H(+) [RHEA:31167]
  1'-[1,2-di-(9Z,12Z-octadecadienoyl)-sn-glycero-3-phospho]-3'-[1-(9Z,12Z-octadecadienoyl)-sn-glycero-3-phospho]-glycerol + (9Z)-octadecenoyl-CoA = 1'-[1,2-di-(9Z,12Z-octadecadienoyl)-sn-glycero-3-phospho]-3'-[1-(9Z,12Z-octadecadienoyl)-2-(9Z-octadecenoyl)-sn-glycero-3-phospho]-glycerol + CoA [RHEA:43676]
  1'-[1,2-di-(9Z,12Z-octadecadienoyl)-sn-glycero-3-phospho]-3'-[1-(9Z,12Z-octadecadienoyl)-sn-glycero-3-phospho]-glycerol + hexadecanoyl-CoA = 1'-[1,2-di-(9Z,12Z-octadecadienoyl)-sn-glycero-3-phospho]-3'-[1-(9Z,12Z-octadecadienoyl)-2-hexadecanoyl-sn-glycero-3-phospho]-glycerol + CoA [RHEA:43680]
  a long-chain (3S)-3-hydroxy fatty acyl-CoA + NAD(+) = a long-chain 3-oxo-fatty acyl-CoA + NADH + H(+) [RHEA:52656]
  1'-[1,2-di-(9Z,12Z-octadecadienoyl)-sn-glycero-3-phospho]-3'-[1-(9Z,12Z-octadecadienoyl)-sn-glycero-3-phospho]-glycerol + (9Z,12Z)-octadecadienoyl-CoA = 1',3'-bis-[1,2-di-(9Z,12Z-octadecadienoyl)-sn-glycero-3-phospho]-glycerol + CoA [RHEA:43672]
Member: carnitine O-octanoyltransferase (EC 2.3.1.137). Genes: Crot (RYNNIG_R11212, A0A7L1JHP7)
  octanoyl-CoA + (R)-carnitine = O-octanoyl-(R)-carnitine + CoA [RHEA:17177]
  4,8-dimethylnonanoyl-CoA + (R)-carnitine = O-4,8-dimethylnonanoyl-(R)-carnitine + CoA [RHEA:44860]

Pathway: fatty acid beta-oxidation (lipid metabolism) in Rynchops niger.
